Organism: Pisum sativum
Source: MapMan bin assignment (PLAZA 5.0)

Genes assigned to this bin (1):
- Psat4g013480

MapMan bin: Cell wall organisation > lignin > monolignol biosynthesis > caffeoyl shikimate esterase (CSE)
Identifier: 21.6.1.3
Parent bin: Cell wall organisation > lignin > monolignol biosynthesis
